USP27X: predicted functional interactions
Reactome functional interaction network. Organism: Homo sapiens.

USP27X has a predicted functional interaction (classifier score) with SUPT20H (0.90), TADA1 (0.90), TAF9 (0.89), TAF9B (0.89), USP17L3 (0.92), USP17L4 (0.90), USP17L7 (0.90), USP17L8 (0.90).